Methionine biosynthesis in Nosocomiicoccus ampullae DSM 19163

Genome GCF_019357495.1 (Bacilli); 2 of 10 orthologous groups present.

- MetE, Methionine synthase II (cobalamin-independent) (COG0620; EC 2.1.1.14): KPF49_RS00710 (WP_183673049.1, 366 aa)
- MetK, S-adenosylmethionine synthetase (COG0192; EC 2.5.1.6): KPF49_RS05225 (WP_183672650.1, 391 aa)
Not found in this genome: ThrA (COG0460), MetA (COG1897), MetC (COG0626), MET2 (COG2021), MET17 (COG2873), MetH1 (COG0646), MetH2 (COG1410), MetK2 (COG1812)
